Organism: Oryza sativa Kitaake
Source: MapMan bin assignment (PLAZA 5.0)

Cytosolic (3):
OsKitaake03g072532, OsKitaake09g075200, OsKitaake09g075300

Peroxisomal (3):
OsKitaake04g267300 OsKitaake04g304300 OsKitaake04g304200

Subgroup 3 (1):
OsKitaake01g298700

MapMan bin: Polyamine metabolism > polyamine degradation > FAD-dependent polyamine oxidase activities
Identifier: 8.5.2
Parent bin: Polyamine metabolism > polyamine degradation
Child terms with annotated genes: Polyamine metabolism > polyamine degradation > FAD-dependent polyamine oxidase activities > cytosolic polyamine oxidase (PAO1) (3); Polyamine metabolism > polyamine degradation > FAD-dependent polyamine oxidase activities > peroxisomal polyamine oxidase (PAO2/3/4) (3); Polyamine metabolism > polyamine degradation > FAD-dependent polyamine oxidase activities > polyamine oxidase (PAO5) (1)
